Organism: Quercus suber
Source: CorkoakCyc enzyme list, placed on PMN pathways by enzyme name (computationally predicted pathway/genome database)

Reaction steps:
1. a 5,10-methenyltetrahydrofolate + H2O <=> an N10-formyltetrahydrofolate + H+ (EC 3.5.4.9)
   enzyme: methenyltetrahydrofolate cyclohydrolase, encoded by LOC112005718, LOC112021811, LOC112021814, LOC112007710, LOC112024347, LOC112008097, LOC112030900, LOC112031202, LOC112033564, LOC112033934, LOC112037075
2. an N10-formyltetrahydrofolate + N1-(5-phospho-β-D-ribosyl)glycinamide => a tetrahydrofolate + N2-formyl-N1-(5-phospho-β-D-ribosyl)glycinamide + H+ (EC 2.1.2.2)
   enzyme: phosphoribosylglycinamide formyltransferase, encoded by LOC112002590, LOC112018359, LOC112007424, LOC112032468

Genes (15): LOC112005718, LOC112021811, LOC112021814, LOC112007710, LOC112024347, LOC112008097, LOC112030900, LOC112031202, LOC112033564, LOC112033934, LOC112037075, LOC112002590, LOC112018359, LOC112007424, LOC112032468

Pathway name: tetrahydrofolate salvage from 5,10-methenyltetrahydrofolate

Identifier: PWY-6613
Synonyms: folic acid salvage; folate salvage; THF salvage
Pathway class: Folate Biosynthesis
Linked pathways: 5,6,7,8-tetrahydrofolate -> folate polyglutamylation
Evidence in the reference record: experimental

Summary (from the reference record of this pathway):
General Background

Tetrahydrofolate (vitamin B9) and its derivatives, commonly termed folates, are essential cofactors that facilitate the transfer of one-carbon units from donor molecules into important biosynthetic pathways leading to methionine, purine, and pyrimidine biosynthesis. Folates also mediate the interconversion of serine and glycine, play a role in histidine catabolism [PMID 11001804], and in plants are also involved in photorespiration, amino acid metabolism and chloroplastic protein biosynthesis [PMID 11960743] [PMID 12644692].

Folates are abundant in green leaves, and folic acid was initially isolated from a large amount (four tons) of spinach leaves. The name folate is derived from the Latin folium (leaf) [PMID 3067148].

Folates are modified by the addition of glutamate moieties conjugated one to another via a series of γ-glutamyl links to form an oligo-γ-glutamyl tail. The polyglutamylated forms are usually preferred by the enzymes that use folates since the turnover rate of those compounds is markedly increased [PMID 9190084]. In addition, in eukaryotic cells the glutamylated forms of folate facilitate the retention of the vitamin within the cell and its subcellular compartments [PMID 1916088].

tetrahydropteroyl mono-L-glutamate (H4PteGlu1) is merely the parent structure of this large family of coenzymes. Members of the family differ in the oxidation state of the pteridine ring, the character of the one-carbon substituent at the N5 and N10 positions (see folate transformations I), and the number of conjugated glutamate residues (see folate polyglutamylation).

About This Pathway

While plants and many microorganisms can synthesize folate coenzymes by the de novo synthesis pathway (see superpathway of tetrahydrofolate biosynthesis), many of them are also capable of salvaging folate from different varieties, such as the 5,10-methenyl form, or the 5- or 10-formyl forms. This pathway describes the conversion of pre-existing 5,10-methylene-tetrahydrofolate and N10-formyl-tetrahydrofolate to tetrahydrofolate.

As vertebrates are not able to synthesize folate in vivo, they are absolutely dependent on nutritional sources, making folate a vitamin. Food folates exist mainly as the polyglutamylated forms N5-methyl-tetrahydrofolate and N10-formyl-tetrahydrofolate (formyl-H4PteGlun) [PMID 405403]. The polyglutamyl folates are first hydrolyzed to monoglutamate forms by γ-glutamyl hydrolase, and subsequently metabolized into N5-methyl-tetrahydropteroyl mono-L-glutamate. More about that process is found at the pathway glutamate removal from folates.

Insufficient supply of the vitamin in vertebrates leads to anemia in adults, and has been shown to cause neural tube malformation in human embryos [PMID 11744531]. In addition, folate defficiency has been linked to a number of other birth defects, several types of cancer, dementia, affective disorders, Down's syndrom, and serious conditions affecting pregnancy outcome (for a review, see [PMID 11001804]).
